Organism: Tarenaya hassleriana
Source: PlantRegMap
Method: promoter motif matches that lie in conserved elements or pass the FunTFBS conservation filter

Targets with a functional binding site (FunTFBS) (31):
LOC104814214, LOC104820346, LOC104814532, LOC104811169, LOC104818463, LOC104819762, LOC104823320, LOC104811238, LOC104799460, LOC104827582, LOC104826357, LOC104816449, LOC104806502, LOC104821960, LOC104799472, LOC104808909, LOC104801158, LOC104815292, LOC104826728, LOC104823885, LOC104819267, LOC104819136, LOC104803908, LOC104824668, LOC104799847,
LOC104823182, LOC104821041, LOC104819350, LOC104799848, LOC104812655, LOC104824032

Targets with a motif in a conserved element (103):
LOC104799123, LOC104803128, LOC104817155, LOC104824575, LOC104801259, LOC104804030, LOC104824995, LOC104808128, LOC104808956, LOC104807002, LOC104807835, LOC104800940, LOC104822128, LOC104827495, LOC104819875, LOC104800168, LOC104807355, LOC104813015, LOC104800232, LOC104819874, LOC104810803, LOC104803268, LOC104814168, LOC104807526, LOC104813806,
LOC104811518, LOC104818420, LOC104815349, LOC104798390, LOC104805959, LOC104822968, LOC104820423, LOC104827068, LOC104820947, LOC104810331, LOC104798347, LOC104814897, LOC104809944, LOC104826405, LOC104820529, LOC104802174, LOC104818224, LOC104826213, LOC104813405, LOC104814542, LOC104827635, LOC104807853, LOC104814317, LOC104807001, TRNAG-GCC,
LOC104821889, LOC104813568, LOC104806019, LOC104825068, LOC104812149, LOC104812618, LOC104798332, LOC104812483, LOC104821411, LOC104813689, LOC104798404, LOC104800209, LOC104822725, LOC104818735, LOC104812910, LOC104817000, LOC104811693, LOC104825638, LOC104823183, LOC104816463, LOC104802123, LOC104820192, LOC104820062, LOC104798384, LOC104817964,
LOC104813691, LOC104824487, LOC104798685, LOC104817200, LOC104821303, LOC104798387, LOC104810715, LOC104819575, LOC104822985, LOC104800206, LOC104815219, LOC104801229, LOC104813014, LOC104813611, LOC104801890, TRNAY-GUA, LOC104821224, LOC104827105, LOC104806625, LOC104805168, LOC104812982, LOC104826012, LOC104816240, LOC104821913, LOC104807267,
LOC104820803, LOC104824409, LOC104827482

Regulon: LOC104800170 targets
Product: transcription factor TGA7
